Organism: Thermosynechococcus sichuanensis E542. Proteins placed by automatic annotation (unreviewed entries).

Sub-pathway: isopentenyl diphosphate from 1-deoxy-D-xylulose 5-phosphate
Step 1 of 6: 1-deoxy-D-xylulose-5-phosphate reductoisomerase (EC 1.1.1.267). Genes: dxr (D3A95_00475, A0A7D6F4E1)
  2-C-methyl-D-erythritol 4-phosphate + NADP(+) = 1-deoxy-D-xylulose 5-phosphate + NADPH + H(+) [RHEA:13717]
Step 2 of 6: 2-C-methyl-D-erythritol 4-phosphate cytidylyltransferase (EC 2.7.7.60). Genes: ispD (D3A95_05235, A0A3B7MKV8)
  2-C-methyl-D-erythritol 4-phosphate + CTP + H(+) = 4-CDP-2-C-methyl-D-erythritol + diphosphate [RHEA:13429]
Step 3 of 6: 4-(cytidine 5'-diphospho)-2-C-methyl-D-erythritol kinase (EC 2.7.1.148). Genes: ispE (D3A95_08620, A0A7D6IQI9)
  4-CDP-2-C-methyl-D-erythritol + ATP = 4-CDP-2-C-methyl-D-erythritol 2-phosphate + ADP + H(+) [RHEA:18437]
Step 4 of 6: 2-C-methyl-D-erythritol 2,4-cyclodiphosphate synthase (EC 4.6.1.12). Genes: ispF (D3A95_08035, A0A3B7MJJ5)
  4-CDP-2-C-methyl-D-erythritol 2-phosphate = 2-C-methyl-D-erythritol 2,4-cyclic diphosphate + CMP [RHEA:23864]
Step 5 of 6: (E)-4-hydroxy-3-methylbut-2-enyl-diphosphate synthase (ferredoxin) (EC 1.17.7.1). Genes: ispG (D3A95_05485, A0A3B7MDW1)
  (2E)-4-hydroxy-3-methylbut-2-enyl diphosphate + 2 oxidized [2Fe-2S]-[ferredoxin] + H2O = 2-C-methyl-D-erythritol 2,4-cyclic diphosphate + 2 reduced [2Fe-2S]-[ferredoxin] + H(+) [RHEA:26119]
Step 6 of 6: 4-hydroxy-3-methylbut-2-enyl diphosphate reductase (EC 1.17.7.4). Genes: ispH (D3A95_00480, A0A3B7MC38)
  dimethylallyl diphosphate + 2 oxidized [2Fe-2S]-[ferredoxin] + H2O = (2E)-4-hydroxy-3-methylbut-2-enyl diphosphate + 2 reduced [2Fe-2S]-[ferredoxin] + 2 H(+) [RHEA:24825]
  isopentenyl diphosphate + 2 oxidized [2Fe-2S]-[ferredoxin] + H2O = (2E)-4-hydroxy-3-methylbut-2-enyl diphosphate + 2 reduced [2Fe-2S]-[ferredoxin] + 2 H(+) [RHEA:24488]

Pathway: isopentenyl diphosphate biosynthesis via DXP pathway (isoprenoid biosynthesis) in Thermosynechococcus sichuanensis E542.
